Organism: Brassica napus
Source: MapMan bin assignment (PLAZA 5.0)

Genes assigned to this bin (8):
A02p33950, A05p25570, A06p42660, A09p34600, C02p52230, C05p30900, C05p39680, C07p34450

MapMan bin: Phytohormone action > cytokinin > transport > cytokinin transporter (ABCG14)
Identifier: 11.4.4.1
Parent bin: Phytohormone action > cytokinin > transport
